Organism: Cyanidioschyzon merolae
Source: MapMan bin assignment (Mercator4 X4, Ensembl Plants 39)

Genes assigned to this bin (1):
- CMO094C

MapMan bin: Secondary metabolism > nitrogen-containing secondary compounds > glucosinolates > glucosinolate synthesis > methylthioalkylmalate isomerase > small subunit
Identifier: 9.3.3.1.3.2
Parent bin: Secondary metabolism > nitrogen-containing secondary compounds > glucosinolates > glucosinolate synthesis > methylthioalkylmalate isomerase
